# Oxidative phosphorylation - Novosphingobium sp. PP1Y
KEGG pathway npp00190
Organism: Novosphingobium sp. PP1Y (Prokaryotes > Bacteria > Alphaproteobacteria > Novosphingobium)
The steps and any description are KEGG's general ones. This genome's genes are matched to them by orthology.
Class: Metabolism > Energy metabolism

Reactions
* Succinate + Quinone => Fumarate + Hydroquinone. Quinone + Succinate <=> Hydroquinone + Fumarate (R02164, EC 1.3.5.1). Catalysed by succinate dehydrogenase flavoprotein subunit: PP1Y_AT30672; succinate dehydrogenase iron-sulfur subunit: PP1Y_AT21737; succinate dehydrogenase cytochrome b subunit: PP1Y_AT30692; succinate dehydrogenase membrane anchor subunit: PP1Y_AT30686.
* Ubiquinone + NADH + H+ => Ubiquinol + NAD+. Ubiquinone + NADH + H+ + 4 H+ <=> Ubiquinol + NAD+ + 4 H+ (R11945, EC 7.1.1.2). Catalysed by NADH-quinone oxidoreductase subunit A: PP1Y_AT27422; NADH-quinone oxidoreductase subunit B: PP1Y_AT27416; NADH-quinone oxidoreductase subunit C: PP1Y_AT27411; NADH-quinone oxidoreductase subunit D: PP1Y_AT27402; NADH-quinone oxidoreductase subunit E: PP1Y_AT27387; NADH-quinone oxidoreductase subunit F: PP1Y_AT27377; NADH-quinone oxidoreductase subunit G: PP1Y_AT27364; NADH-quinone oxidoreductase subunit H: PP1Y_AT27355; NADH-quinone oxidoreductase subunit I: PP1Y_AT27349; NADH-quinone oxidoreductase subunit J: PP1Y_AT27343; NADH-quinone oxidoreductase subunit K: PP1Y_AT27341; NADH-quinone oxidoreductase subunit L: PP1Y_AT27326; NADH-quinone oxidoreductase subunit M: PP1Y_AT27313; NADH-quinone oxidoreductase subunit N: PP1Y_AT27295.

Other genes on the map
* PP1Y_AT1286: ubiquinol-cytochrome c reductase iron-sulfur subunit [K00411; EC 7.1.1.8]
* PP1Y_AT1290: ubiquinol-cytochrome c reductase cytochrome b subunit [K00412]
* PP1Y_AT1300: ubiquinol-cytochrome c reductase cytochrome c1 subunit [K00413]
* PP1Y_AT4764: protoheme IX farnesyltransferase [K02257; EC 2.5.1.141]
* PP1Y_AT17856: cytochrome o ubiquinol oxidase operon protein cyoD [K02300]
* PP1Y_AT17795: conserved hypothetical protein [K02277; EC 7.1.1.9]
* PP1Y_AT17797: cytochrome c oxidase subunit III [K02276; EC 7.1.1.9]
* PP1Y_AT17804: cytochrome c oxidase subunit III [K02276; EC 7.1.1.9]
* PP1Y_AT4782: cytochrome c oxidase subunit III [K02276; EC 7.1.1.9]
* PP1Y_AT17809: cytochrome c oxidase subunit I [K02274; EC 7.1.1.9]
* PP1Y_AT4753: cytochrome c oxidase subunit I [K02274; EC 7.1.1.9]
* PP1Y_AT17818: cytochrome c oxidase subunit II [K02275; EC 7.1.1.9]
* PP1Y_AT4745: cytochrome c oxidase subunit II [K02275; EC 7.1.1.9]
* PP1Y_AT4777: cytochrome c oxidase subunit XI assembly protein [K02258]
* PP1Y_AT36804: cytochrome c oxidase subunit XV assembly protein [K02259; EC 1.17.99.9]
* PP1Y_AT1708: cb-type cytochrome c oxidase subunit I [K00404; EC 7.1.1.9]
* PP1Y_AT1716: cb-type cytochrome c oxidase subunit II [K00405]
* PP1Y_AT1725: cb-type cytochrome c oxidase subunit IV [K00407]
* PP1Y_AT1728: cb-type cytochrome c oxidase subunit III [K00406]
* PP1Y_AT17860: cytochrome o ubiquinol oxidase subunit III [K02299]
* PP1Y_AT17866: cytochrome o ubiquinol oxidase subunit I [K02298; EC 7.1.1.3]
* PP1Y_AT17879: cytochrome o ubiquinol oxidase subunit II [K02297; EC 7.1.1.3]
* PP1Y_AT1814: cytochrome bd-I oxidase subunit I [K00425; EC 7.1.1.7]
* PP1Y_AT1807: cytochrome bd-I oxidase subunit II [K00426; EC 7.1.1.7]
* PP1Y_AT17787: cytochrome c [K08738]
* PP1Y_AT3818: cytochrome c [K08738]
* PP1Y_AT4063: cytochrome c [K08738]
* PP1Y_AT5826: cytochrome c [K08738]
* PP1Y_AT27853: F-type H+-transporting ATPase subunit alpha [K02111; EC 7.1.2.2, 7.2.2.1]
* PP1Y_Mpl5993: F-type H+-transporting ATPase subunit alpha [K02111; EC 7.1.2.2, 7.2.2.1]
* PP1Y_AT27869: F-type H+-transporting ATPase subunit beta [K02112; EC 7.1.2.2, 7.2.2.1]
* PP1Y_Mpl6035: F-type H+-transporting ATPase subunit beta [K02112; EC 7.1.2.2, 7.2.2.1]
* PP1Y_AT27861: F-type H+-transporting ATPase subunit gamma [K02115]
* PP1Y_Mpl5984: F-type H+-transporting ATPase subunit gamma [K02115]
* PP1Y_AT27846: F-type H+-transporting ATPase subunit delta [K02113]
* PP1Y_AT27879: F-type H+-transporting ATPase subunit epsilon [K02114]
* PP1Y_AT13917: F-type H+-transporting ATPase subunit a [K02108]
* PP1Y_Mpl6019: F-type H+-transporting ATPase subunit a [K02108]
* PP1Y_AT13926: F-type H+-transporting ATPase subunit b [K02109]
* PP1Y_AT13932: F-type H+-transporting ATPase subunit b [K02109]
* PP1Y_Mpl6008: F-type H+-transporting ATPase subunit b [K02109]
* PP1Y_AT13923: F-type H+-transporting ATPase subunit c [K02110]
* PP1Y_Mpl6016: F-type H+-transporting ATPase subunit c [K02110]
* PP1Y_AT23059: plasma-membrane proton-efflux P-type ATPase [K01535; EC 7.1.2.1]
* PP1Y_AT4321: inorganic pyrophosphatase [K01507; EC 3.6.1.1]
* PP1Y_AT7201: polyphosphate kinase [K00937; EC 2.7.4.1]
* PP1Y_AT23585: conserved hypothetical protein [K22468; EC 2.7.4.34]
* PP1Y_AT9037: transcriptional regulator [K22468; EC 2.7.4.34]

Modules complete in this genome
* Cytochrome c oxidase, cbb3-type (M00156)
* NADH:quinone oxidoreductase, prokaryotes (M00144)
* Succinate dehydrogenase, prokaryotes (M00149)
* Cytochrome bc1 complex respiratory unit (M00151)
* Cytochrome c oxidase, prokaryotes (M00155)
* Cytochrome o ubiquinol oxidase (M00417)
* F-type ATPase, prokaryotes and chloroplasts (M00157)
